# Cytoskeleton organisation > endoplasmic reticulum-cytoskeleton-plasma membrane interface > actin-cytoskeleton contact protein (NET3)

Organism: Arabidopsis thaliana
Source: MapMan bin assignment (MapMan store resource 532)

Genes assigned to this bin (2):
- NET3A (Kinase interacting (KIP1-like) family protein)
- NET3C (Kinase interacting (KIP1-like) family protein)

Identifier: 20.7.4
Parent bin: Cytoskeleton organisation > endoplasmic reticulum-cytoskeleton-plasma membrane interface
